Clusters of the STRING functional association network
Organism: Oryctolagus cuniculus

Long-chain fatty acid-CoA ligase activity, and O-palmitoyltransferase activity: ACSL1, ACSBG2, PPT1, LOC100350716, CPT2, ACSBG1, ACSL6, ACSL5, U3KM51_RABIT, ACSL3, PPT2, ACSL4, CPT1B
Long-chain fatty acid-CoA ligase activity: ACSL1, ACSBG1, ACSL5, ACSL3, ACSL4
Mixed, incl. Aldehyde oxidase activity, and glyceraldehyde-3-phosphate dehydrogenase (NAD+) (non-phosphorylating) activity: GADL1, AGXT2, ACYP1, AASS, ACYP2, DHRS4, AOX2, ADH6, AOX3, ECHDC1, ALDH9A1, ACSS3, ALDH3A2, ALDH2, ACOT12, ALDH7A1, ACSS2, AOX4, AOX1
Aldehyde oxidase activity, and glyceraldehyde-3-phosphate dehydrogenase (NAD+) (non-phosphorylating) activity: DHRS4, AOX2, ADH6, AOX3, ECHDC1, ACSS3, ALDH3A2, ALDH2, AOX4, AOX1
Aldehyde oxidase activity, and glyceraldehyde-3-phosphate dehydrogenase (NAD+) (non-phosphorylating) activity: AOX2, ADH6, ALDH3A2, ALDH2, AOX4
Acylphosphatase, conserved site, and START domain: ACYP1, ACYP2, ALDH9A1, ACOT12, ACSS2
HotDog domain superfamily, and BAAT/Acyl-CoA thioester hydrolase C-terminal: THEM4, THEM5, ACOT13, ACSM4, ACOT6, CROT, ACOT4, ACOT8, ACOT9, ACOT11, ENSOCUP00000045945, ACOT7
HotDog domain superfamily, and BAAT/Acyl-CoA thioester hydrolase C-terminal: ACOT13, ACOT6, ACOT4, ACOT8, ACOT9, ACOT11
Mixed, incl. Folate biosynthesis, and Tyrosine metabolic process: SPR, METAP1D, FAH, DHDH, PECR, CES5A, PTS, HGD, HPD, IYD, SORD, PAH, SLC15A3, CBR1, PCBD1, AKR1C5, G1TLJ2_RABIT, LOC100348029, FAHD2A, GK2, AKR1B10, RGN, GSTZ1, G1U2X0_RABIT, HAGH, ENSOCUP00000027694, AKR1B1, IDNK, PCBD2, QDPR, LOC100350426, ESD, ADH5, GLO1, PTGR1, LOC100341843, TPH2
Mixed, incl. Folate biosynthesis, and Tyrosine catabolism: SPR, METAP1D, FAH, DHDH, PECR, PTS, HGD, HPD, IYD, SORD, PAH, SLC15A3, CBR1, PCBD1, AKR1C5, G1TLJ2_RABIT, LOC100348029, FAHD2A, GK2, AKR1B10, RGN, GSTZ1, G1U2X0_RABIT, AKR1B1, IDNK, PCBD2, QDPR, PTGR1, LOC100341843, TPH2
Mixed, incl. Folate biosynthesis, and Lactone biosynthetic process: SPR, DHDH, PECR, PTS, SORD, CBR1, AKR1C5, G1TLJ2_RABIT, LOC100348029, GK2, AKR1B10, RGN, G1U2X0_RABIT, AKR1B1, IDNK, PTGR1, LOC100341843
Folate biosynthesis: SPR, DHDH, PTS, SORD, CBR1, G1TLJ2_RABIT, LOC100348029, AKR1B10, G1U2X0_RABIT, AKR1B1
Folate biosynthesis: SPR, PTS, CBR1, G1TLJ2_RABIT, AKR1B10
Lactone biosynthetic process, and Phytol metabolic process: PECR, GK2, RGN, IDNK, LOC100341843
L-phenylalanine metabolic process, and Pterin 4 alpha carbinolamine dehydratase: FAH, HGD, HPD, PAH, PCBD1, FAHD2A, GSTZ1, PCBD2, QDPR, TPH2
Tyrosine biosynthetic process, and Tryptophan 5-monooxygenase: PAH, PCBD1, PCBD2, QDPR, TPH2
Tyrosine catabolism: FAH, HGD, HPD, FAHD2A, GSTZ1
Mixed, incl. Esterase-like, and Ethanol oxidation: CES5A, HAGH, ENSOCUP00000027694, LOC100350426, ESD, ADH5, GLO1
Starch and sucrose metabolism, and Nucleotide-sugar biosynthetic process: GYS1, G1SE90_RABIT, G6PC2, PYGM, PYGB, SI, HKDC1, PGGHG, GBA3, PGM2L1, GALM, HK1, GNPNAT1, UXS1, TREH, TGDS, PGM3, GANC, ADPGK, PGM2, GCKR, GALK1, PYGL, UAP1, G6PC, GNPDA1, GNPDA2, UGP2, G1TPR2_RABIT, IL11RA, AGL, LOC100342719, LOC100343225, LOC100343733, GALT, PGM1, LOC100343481, YIPF6, ENSOCUP00000027932, GYG1, GBE1, PUDP, GCK, G6PC3, GALE, UGDH, ENSOCUP00000034980, GAA, NAGK, GPI, HK2, GFPT2, GALK2, PGM5, HK3, GFPT1, AMDHD2
Starch and sucrose metabolism: GYS1, G1SE90_RABIT, G6PC2, PYGM, PYGB, SI, HKDC1, GBA3, PGM2L1, HK1, GANC, ADPGK, PGM2, GCKR, PYGL, G6PC, UGP2, AGL, LOC100342719, LOC100343225, LOC100343733, PGM1, LOC100343481, GYG1, GBE1, GCK, G6PC3, GAA, HK2, HK3
Starch and sucrose metabolism: GYS1, G6PC2, PYGM, PYGB, HKDC1, PGM2L1, HK1, ADPGK, PGM2, GCKR, PYGL, G6PC, UGP2, AGL, LOC100343225, PGM1, GYG1, GBE1, GCK, G6PC3, HK2, HK3
Starch and sucrose metabolism: GYS1, PYGM, PYGB, PGM2L1, PGM2, PYGL, UGP2, AGL, LOC100343225, PGM1, GYG1, GBE1
Carbohydrate phosphorylase, and Phosphoglucomutase: PYGM, PYGL, UGP2, AGL, PGM1
Hexokinase, and Glucose-6-phosphatase: G6PC2, HKDC1, HK1, ADPGK, GCKR, G6PC, GCK, G6PC3, HK2, HK3
Hexokinase, and Glucose-6-phosphatase: G6PC2, HKDC1, G6PC, GCK, HK3
Ribosome, and Ribosomal protein L13: RPL17, RPL24, RPL35A, RPL15-2, RPL29, RPL21, RPL32, RPL6, RPL27, RPL27A, RPLP0, RPL26, LOC100354898, RPL7, LOC100354760, LOC100351807, RPL5, RPL39-2, RPL23, RPLP1, RPL10L, G1TBH2_RABIT, RPL30, RPL18, RPLP2, G1TKB3_RABIT, LOC100342087, LOC100343039, RPL22, RPL18A, RPL26L1, RPL13A, RPL9, RUNDC1, G1TXG5_RABIT, LOC100350675, G1TYL6_RABIT, RPL8, LOC100352574, RPL10-2, RPL36AL, ENSOCUP00000023802, LOC108175794, LOC100358359, RPL28, LOC100354714, RPL37, RPL4, ENSOCUP00000028278, RPL12-2, RPL35, RPL31-2, RPL3, ENSOCUP00000041038, ENSOCUP00000042835, LOC108178776, RPL37A, RPL14
Aamy_C, and Galactose mutarotase, N-terminal barrel: G1SE90_RABIT, GBA3, GANC, LOC100343733, LOC100343481, GAA
Mixed, incl. UDP-N-acetylglucosamine biosynthetic process, and Galactose catabolism: GALM, GNPNAT1, UXS1, TGDS, PGM3, GALK1, UAP1, GNPDA1, GNPDA2, G1TPR2_RABIT, IL11RA, GALT, ENSOCUP00000027932, GALE, UGDH, ENSOCUP00000034980, NAGK, GPI, GFPT2, GALK2, PGM5, GFPT1, AMDHD2
UDP-N-acetylglucosamine biosynthetic process, and N-acetylneuraminate catabolic process: GNPNAT1, PGM3, UAP1, GNPDA1, GNPDA2, G1TPR2_RABIT, NAGK, GPI, GFPT2, PGM5, GFPT1, AMDHD2
N-acetylneuraminate catabolic process, and UDP-N-acetylglucosamine biosynthetic process: GNPNAT1, GNPDA1, GNPDA2, NAGK, GFPT2, AMDHD2
UDP-N-acetylglucosamine biosynthetic process, and Phosphoglucomutase: PGM3, UAP1, G1TPR2_RABIT, GPI, PGM5, GFPT1
Ribosome, and Ribosomal protein L13: RPL17, RPL24, RPL35A, RPL15-2, RPL29, RPL21, RPL6, RPL27, RPL27A, RPLP0, RPL26, LOC100354898, RPL7, LOC100354760, LOC100351807, RPL5, RPL39-2, RPL23, RPLP1, RPL10L, G1TBH2_RABIT, RPL30, RPL18, RPLP2, G1TKB3_RABIT, LOC100342087, LOC100343039, RPL22, RPL18A, RPL26L1, RPL13A, RUNDC1, G1TXG5_RABIT, G1TYL6_RABIT, RPL8, LOC100352574, RPL10-2, RPL36AL, ENSOCUP00000023802, LOC108175794, RPL28, LOC100354714, RPL37, RPL4, ENSOCUP00000028278, RPL12-2, RPL35, RPL31-2, RPL3, ENSOCUP00000042835, LOC108178776, RPL37A, RPL14
Galactose metabolic process, and Galactose metabolism: GALM, GALK1, IL11RA, GALT, GALE, ENSOCUP00000034980, GALK2
GDP-fucose biosynthesis, and D-xylose metabolic process: TNNI3K, FCSK, GMDS, XYLB, FUOM
Mixed, incl. TauD/TfdA-like domain, and Aminopeptidase P, N-terminal: AIFM2, PEPD, TMLHE, AIFM3, ACOD1
Ribosome: RPL17, RPL24, RPL35A, RPL15-2, RPL29, RPL21, RPL6, RPL27, RPL27A, RPLP0, RPL26, LOC100354898, RPL7, LOC100354760, LOC100351807, RPL5, RPL39-2, RPL23, RPLP1, RPL10L, G1TBH2_RABIT, RPL30, RPL18, RPLP2, G1TKB3_RABIT, RPL22, RPL18A, RPL26L1, RPL13A, RUNDC1, G1TXG5_RABIT, G1TYL6_RABIT, RPL8, LOC100352574, RPL10-2, ENSOCUP00000023802, LOC108175794, RPL28, LOC100354714, RPL37, RPL4, ENSOCUP00000028278, RPL12-2, RPL35, RPL31-2, RPL3, LOC108178776, RPL14
Mixed, incl. Tryptophan catabolism, and Tyrosine metabolism: IDO1, IDO2, NUDT15, KMO, BTD, HNMT, AFMID, AADAT, AANAT, AOC1, DDC, HAAO, AOC2, HDC, G1TIH9_RABIT, LOC100338404, ASMTL, PNMT, INMT, G1U654_RABIT, HLCS, KYAT3, KYAT1, TDO2, MAOB, QPRT, ISOC2, ADH4, KYNU, AOC3, ALDH3B1, ENSOCUP00000047837, COMT
Tryptophan catabolism, and NAD biosynthetic process: IDO1, IDO2, NUDT15, KMO, BTD, AFMID, AADAT, HAAO, G1TIH9_RABIT, ASMTL, G1U654_RABIT, HLCS, KYAT3, KYAT1, TDO2, QPRT, ISOC2, KYNU, ENSOCUP00000047837
Tryptophan catabolism: IDO1, IDO2, KMO, AFMID, AADAT, HAAO, ASMTL, KYAT3, KYAT1, TDO2, QPRT, KYNU
Tryptophan catabolic process: IDO1, IDO2, KMO, AFMID, HAAO, QPRT, KYNU
